Organism: Triticum turgidum
Source: MapMan bin assignment (PLAZA 5.0)

Genes assigned to this bin (8):
TRITD5Av1G164820, TRITD5Av1G164870, TRITD5Bv1G155750, TRITD5Bv1G155770, TRITD7Av1G099470, TRITD7Av1G099800, TRITD7Bv1G072820, TRITD7Bv1G073200

MapMan bin: Protein biosynthesis > ribosome biogenesis > large ribosomal subunit (LSU) > LSU proteome > component RPL32
Identifier: 17.1.2.1.33
Parent bin: Protein biosynthesis > ribosome biogenesis > large ribosomal subunit (LSU) > LSU proteome
